siroheme biosynthesis

Organism: Prunus persica
Source: PpersicaCyc enzyme list, placed on PMN pathways by enzyme name (computationally predicted pathway/genome database)

Identifier: PWY-5194
Pathway class: Porphyrin Compound Biosynthesis
Linked pathways: uroporphyrinogen-III -> tetrapyrrole biosynthesis I (from glutamate)
Evidence in the reference record: experimental

Summary (from the reference record of this pathway):
General background: Siroheme is an iron-containing isobacteriochlorin, a modified tetrapyrrole similar in structure to both heme and chlorophyll that was discovered in 1973 [PMID 4583265]. Siroheme is covalently coupled to an iron-sulfur cluster ([FeS]) to form an electronically integrated metallo-cofactor for delivering electrons to substrate. Siroheme biosynthesis starts by the same route as other tetrapyrroles (see tetrapyrrole biosynthesis I (from glutamate)) and branches out on the intermediate uroporphyrinogen-III. Methylation of uroporphyrinogen-III directs it toward siroheme biosynthesis (this pathway), a heme-like prosthetic group that is found in only two but indispensable plant enzymes, sulfite and nitrite reductases [PMID 9006913]. On the other side decarboxylation of uroporphyrinogen-III results in chlorophyllide a biosynthesis I (aerobic, light-dependent) [PMID 14633982] and/or heme biosynthesis II (anaerobic) [PMID 17416636]. About the pathway: For siroheme synthesis, methylation occurs at positions 2 and 7, forming dihydrosirohydrochlorin (also known as precorrin-2) [PMID 8953249] [PMID 9006913]. The enzyme that catalyzes this reaction(s), uroporphyrin III methyltransferase, requires S-adenosyl-L-methionine as a methyl donor, and has been located in the chloroplast which coincides with the localization of other tetrapyrrole biosynthetic enzymes as well as sulfite and nitrite reductase, for which siroheme constitutes a prosthetic group. For instance, through nitrate metabolism many diverse responses at the mRNA level in Arabidopsis thaliana have been demonstrated to occur that involve various enzymes of essential metabolic and signaling pathways [PMID 10948265]. In contrast to the trifunctional counterpart enzyme in bacteria the corresponding steps in plants are catalyzed by single enzymes [PMID 9006913]. The second step of the three step pathway to siroheme, the oxidation of precorrin-2 to sirohydrochlorin is catalyzed by precorrin-2 dehydrogenase, an enzyme that has not yet been characterized in plants. The final step, the chalation of ferrous iron to sirohydrochlorin forming siroheme is catalyzed by sirohydrochlorin ferrochelatase possessing an integral Fe-S center which has been discussed as indication to the close association with the metabolism of sulfur and iron [PMID 15545265].

Reaction steps:
1. S-adenosyl-L-methionine + uroporphyrinogen-III => H+ + S-adenosyl-L-homocysteine + precorrin-1 (EC 2.1.1.107; UROPORIIIMETHYLTRANSA-RXN)
   enzyme: S-adenosyl-L-methionine:uroporphyrinogen-III C-methyltransferase, encoded by Prupe.2G005900, Prupe.I005100
2. S-adenosyl-L-methionine + precorrin-1 => S-adenosyl-L-homocysteine + precorrin-2 (EC 2.1.1.107; RXN-8675)
   enzyme: S-adenosyl-L-methionine:precorrin-1 C-methyltransferase, encoded by Prupe.2G005900, Prupe.I005100
3. precorrin-2 + NAD+ => 2 H+ + sirohydrochlorin + NADH (EC 1.3.1.76; DIMETHUROPORDEHYDROG-RXN)
   no enzyme is linked to this step in the database
4. sirohydrochlorin + Fe2+ => 2 H+ + siroheme (EC 4.99.1.4; SIROHEME-FERROCHELAT-RXN)
   enzyme: sirohydrochlorin ferrochelatase, encoded by Prupe.3G207400, Prupe.3G289700, Prupe.3G289500

Genes (5): Prupe.2G005900, Prupe.I005100, Prupe.3G207400, Prupe.3G289700, Prupe.3G289500
